One subsystem of Gut microbiome atlas model msp_0869, a genome-scale metabolic model of unclassified Acidaminococcaceae (metagenomic species pangenome msp_0869): 19 reactions.
The model file names no subsystems; reactions are grouped by the subsystem or pathway that their identifiers have in BiGG, VMH, KEGG or MetaCyc, so a group may be only a fragment of its pathway.

reaction | equation | compartment | EC | gene rule | PMID
2,2-Dichloroacetaldehyde:glutathione R-transferase | S-(2,2-Dichloro-1-hydroxy)ethyl glutathione -> GSH + 2,2-Dichloroacetaldehyde | cytosol | 2.5.1.18 | - | -
RX:glutathione R-transferase | GSH + (1R,2S)-Naphthalene epoxide -> (1R)-Hydroxy-(2R)-glutathionyl-1,2-dihydronaphthalene | cytosol | 2.5.1.18 | - | -
RX:glutathione R-transferase | GSH + (1S,2R)-Naphthalene epoxide -> (1R)-Glutathionyl-(2R)-hydroxy-1,2-dihydronaphthalene | cytosol | 2.5.1.18 | - | -
RX:glutathione R-transferase | GSH + (1S,2R)-Naphthalene epoxide -> (1S)-Hydroxy-(2S)-glutathionyl-1,2-dihydronaphthalene | cytosol | 2.5.1.18 | - | -
1-Nitronaphthalene-7,8-oxide:glutathione R-transferase | GSH + 1-Nitronaphthalene-7,8-oxide -> 1-Nitro-7-hydroxy-8-glutathionyl-7,8-dihydronaphthalene | cytosol | 2.5.1.18 | - | -
1-Nitronaphthalene-7,8-oxide:glutathione R-transferase | GSH + 1-Nitronaphthalene-7,8-oxide -> 1-Nitro-7-glutathionyl-8-hydroxy-7,8-dihydronaphthalene | cytosol | 2.5.1.18 | - | -
1-Nitronaphthalene-5,6-oxide:glutathione R-transferase | GSH + 1-Nitronaphthalene-5,6-oxide -> 1-Nitro-5-hydroxy-6-glutathionyl-5,6-dihydronaphthalene | cytosol | 2.5.1.18 | - | -
1-Nitronaphthalene-5,6-oxide:glutathione R-transferase | GSH + 1-Nitronaphthalene-5,6-oxide -> 1-Nitro-5-glutathionyl-6-hydroxy-5,6-dihydronaphthalene | cytosol | 2.5.1.18 | - | -
Bromobenzene-3,4-oxide:glutathione R-transferase | GSH + Bromobenzene-3,4-oxide <-> 3,4-Dihydro-3-hydroxy-4-S-glutathionyl bromobenzene | cytosol | 2.5.1.18 | - | -
Bromobenzene-2,3-oxide:glutathione R-transferase | GSH + Bromobenzene-2,3-oxide <-> 2,3-Dihydro-2-S-glutathionyl-3-hydroxy bromobenzene | cytosol | 2.5.1.18 | - | -
Benzo[a]pyrene-4,5-oxide:glutathione R-transferase | GSH + Benzo[a]pyrene-4,5-oxide -> 4,5-Dihydro-4-hydroxy-5-S-glutathionyl-benzo[a]pyrene | cytosol | 2.5.1.18 | - | -
Benzo[a]pyrene-7,8-diol:glutathione R-transferase | GSH + Benzo[a]pyrene-7,8-diol <-> H2O + 7,8-Dihydro-7-hydroxy-8-S-glutathionyl-benzo[a]pyrene | cytosol | 2.5.1.18 | - | -
1,1-Dichloroethylene epoxide:glutathione R-transferase | GSH + 2,2-Dichlorooxirane <-> H+ + Cl- + 2-(S-Glutathionyl)acetyl chloride | cytosol | 2.5.1.18 | - | -
Chloroacetyl chloride:glutathione R-transferase | GSH + Chloroacetyl chloride <-> H+ + Cl- + S-(2-Chloroacetyl)glutathione | cytosol | 2.5.1.18 | - | -
Trichloroethene:glutathione R-transferase | GSH + TCE <-> H+ + Cl- + DCVG | cytosol | 2.5.1.18 | - | -
2-(S-Glutathionyl)acetyl chloride:glutathione R-transferase | GSH + 2-(S-Glutathionyl)acetyl chloride <-> H+ + Cl- + 2-(S-Glutathionyl)acetyl glutathione | cytosol | 2.5.1.18 | - | -
1,2-Dibromoethane:glutathione R-transferase | GSH + 1,2-Dibromoethane <-> H+ + 2 HBr + Glutathione episulfonium ion | cytosol | 2.5.1.18 | - | -
2-Bromoacetaldehyde:glutathione R-transferase | GSH + 2-Bromoacetaldehyde <-> H+ + HBr + S-(Formylmethyl)glutathione | cytosol | 2.5.1.18 | - | -
Trichloroethanol:NAD+ oxidoreductase | NADH + H+ + Chloral hydrate -> H2O + NAD + Trichloroethanol | cytosol | 1.1.1.1 | - | -

Subsystem: Metabolism of xenobiotics by cytochrome P450